AGORA2 Prevotella copri CB7 DSM 18205: Glutamate metabolism
Organism: Prevotella copri CB7 DSM 18205
5 reactions and 16 genes.
Reactions are grouped by the subsystem they have in other AGORA2 strains.

reaction | equation | compartment | EC | gene rule | PMID
glutamate racemase | D-Glutamate <=> L-glutamate | cytoplasm | 5.1.1.3 | 537011.5.peg.1941 or 537011.5.peg.4280 | -
Glutamine Synthetase | ATP + L-glutamate + Ammonium => ADP + L-glutamine + H+ + phosphate | cytoplasm | 6.3.1.2 | 537011.5.peg.141 or 537011.5.peg.1607 or 537011.5.peg.4207 or 537011.5.peg.5454 | -
L-Glutamate:NADP+ oxidoreductase (transaminating) | 2 L-glutamate + NADP+ <=> 2-Oxoglutarate + L-glutamine + H+ + NADPH | cytoplasm | 1.4.1.13 | (537011.5.peg.1321 and 537011.5.peg.182 and 537011.5.peg.3663 and 537011.5.peg.4503 and 537011.5.peg.4504 and 537011.5.peg.4769 and 537011.5.peg.556 and 537011.5.peg.557) or (537011.5.peg.182 and 537011.5.peg.557) or (537011.5.peg.3663 and 537011.5.peg.557) or (537011.5.peg.4769 and 537011.5.peg.557) or (537011.5.peg.556 and 537011.5.peg.557) | -
glutamate dehydrogenase (NADP) | L-glutamate + H2O + NADP+ <=> 2-Oxoglutarate + H+ + NADPH + Ammonium | cytoplasm | 1.4.1.4 | 537011.5.peg.1442 or 537011.5.peg.3785 | -
glutamate synthase (NADPH) | 2-Oxoglutarate + L-glutamine + H+ + NADPH => 2 L-glutamate + NADP+ | cytoplasm | 1.4.1.13 | 537011.5.peg.1321 or 537011.5.peg.182 or 537011.5.peg.3663 or 537011.5.peg.4503 or 537011.5.peg.4769 or 537011.5.peg.556 or (537011.5.peg.4504 and 537011.5.peg.557) | -